flavin biosynthesis I (bacteria and plants)

Organism: Catharanthus roseus
Source: CroseusCyc enzyme list, placed on PMN pathways by enzyme name (computationally predicted pathway/genome database)

Identifier: RIBOSYN2-PWY
Synonyms: riboflavin, FMN and FAD biosynthesis; vitamin B2 biosynthesis
Pathway class: Flavin Biosynthesis
Evidence in the reference record: experimental

Summary (from the reference record of this pathway):
General background: Riboflavin (vitamin B2) is produced exclusively in microorganisms and plants and has to be taken up by humans through their diet. In addition, a large amount of riboflavin is manufactured biotechnically to satisfy the need for this vitamin in human and animal nutrition and as a food colorant [PMID 16010344]. Riboflavin is the precursor for the flavocoenzymes FMN and FAD which constitute essential cofactors in crucial life processes in all organisms such as electron transport, photosynthesis, fatty acid oxidation and vitamin metabolism [PMID 16183635]. About the pathway: The biosynthesis of riboflavin is fed by two branches and is built from one molecule of GTP and two molecules of ribulose 5-phosphate. The first committed step in the pathway is catalyzed by GTP cyclohydrolase II which is a bifunctional enzyme also expressing 3,4-dihydroxy-2-butanone 4-phosphate synthase activity. Therefore the enzyme catalyzes the first steps in both branches, i.e. the formation of the pyrimidine and of the carbohydrate from GTP and ribulose-5-phosphate, respectively [PMID 7642114] [PMID 10783978]. The deamination of the reaction product 2,5-diamino-6-ribosylamino-4(3H)-pyrimidinone 5'-phosphate to form 5-amino-6-ribosylamino-2,4(1H,3H)-pyrimidinedione 5'-phosphate is carried out by diaminohydroxyphosphoribosylaminopyrimidine deaminase which activity has been demonstrated in Arabidopsis thaliana [PMID 15208317]. The further metabolization to 5-amino-6-ribitylamino-2,4(1H,3H)-pyrimidinedione occurs by the consecutive action of a reductase and a phosphatase which both have not yet been identified in Arabidopsis. The condensation of that pyrimidine derivative with 3,4-dihydroxy-2-butanone-4-phosphate (from the ribulose 5-phosphate branch) to afford 6,7-dimethyl-8-ribityllumazine is carried out by 6,7-dimethyl-8-ribityllumazine (DMRL) synthase [PMID 10419541], an enzyme with a complex structure of 60 identical 16.5-kDa subunits [PMID 10595538]. The following dismutation of 6,7-dimethyl-8-ribityllumazine to form riboflavin is catalyzed by riboflavin synthase. The dismutation side-product 5-amino-6-ribitylamino-2,4(1H,3H)-pyrimidinedione is than recycled and fed back to the riboflavin biosynthetic route [PMID 15927885]. Beyond the scope of riboflavin biosynthesis the formation of the flavocoenzymes FMN and FAD is catalyzed by two phosphotransferases, i.e. riboflavin kinase and FMN adenylyltransferase, respectively. The former enzyme has been identified and characterized in Arabidopsis actually demonstrating the bifunctional nature of the enzyme as riboflavin synthase/FMN hydrolase [PMID 16183635].

Steps:
1. 4 H2O + GTP => 3 H+ + 2 phosphate + 2,5-diamino-6-(5-phospho-D-ribosylamino)pyrimidin-4(3H)-one + formate (EC 3.5.4.25; GTP-CYCLOHYDRO-II-RXN)
   enzyme: GTP cyclohydrolase II, encoded by CRO_105654, CRO_115960, CRO_129044
2. H+ + H2O + 2,5-diamino-6-(5-phospho-D-ribosylamino)pyrimidin-4(3H)-one => 5-amino-6-(5-phospho-D-ribosylamino)uracil + ammonium (EC 3.5.4.26; RIBOFLAVINSYNDEAM-RXN)
   enzyme: diaminohydroxyphosphoribosylaminopyrimidine deaminase, encoded by CRO_112655
3. 5-amino-6-(5-phospho-D-ribosylamino)uracil + NADPH + H+ => 5-amino-6-(5-phospho-D-ribitylamino)uracil + NADP+ (EC 1.1.1.193; RIBOFLAVINSYNREDUC-RXN)
   enzyme: 5-amino-6-(5-phosphoribosylamino)uracil reductase, encoded by CRO_108177
4. 5-amino-6-(5-phospho-D-ribitylamino)uracil + H2O => 5-amino-6-(D-ribitylamino)uracil + phosphate (EC 3.1.3.104; RIBOPHOSPHAT-RXN)
   enzyme: 5-amino-6-(5-phospho-D-ribitylamino)uracil phosphatase, encoded by CRO_108104, CRO_132129, CRO_138773
5. D-ribulose 5-phosphate => H+ + formate + 1-deoxy-L-glycero-tetrulose 4-phosphate (EC 4.1.99.12; DIOHBUTANONEPSYN-RXN)
   no enzyme is linked to this step in the database
6. 5-amino-6-(D-ribitylamino)uracil + 1-deoxy-L-glycero-tetrulose 4-phosphate => H+ + 6,7-dimethyl-8-(1-D-ribityl)lumazine + phosphate + 2 H2O (EC 2.5.1.78; LUMAZINESYN-RXN)
   enzyme: 6,7-dimethyl-8-ribityllumazine synthase, encoded by CRO_118010
   follows step 4
7. H+ + 2 6,7-dimethyl-8-(1-D-ribityl)lumazine => 5-amino-6-(D-ribitylamino)uracil + riboflavin (EC 2.5.1.9; RIBOFLAVIN-SYN-RXN)
   enzyme: riboflavin synthase, encoded by CRO_136571, CRO_135191
8. ATP + riboflavin => FMN + ADP + H+ (EC 2.7.1.26; RIBOFLAVINKIN-RXN)
   enzyme: riboflavin kinase, encoded by CRO_111675, CRO_104007
9. FMN + ATP + H+ <=> FAD + diphosphate (EC 2.7.7.2; FADSYN-RXN)
   enzyme: FMN adenylyltransferase, encoded by CRO_134883, CRO_106241

Genes (15): CRO_105654, CRO_115960, CRO_129044, CRO_112655, CRO_108177, CRO_108104, CRO_132129, CRO_138773, CRO_118010, CRO_136571, CRO_135191, CRO_111675, CRO_104007, CRO_134883, CRO_106241
